UMP biosynthesis via salvage pathway in Modicisalibacter xianhensis

Class: Pyrimidine metabolism. Proteins placed by automatic annotation (unreviewed entries).

Sub-pathway: UMP from uracil
Step 1 of 1: uracil phosphoribosyltransferase (EC 2.4.2.9). Genes: upp (SAMN04487959_104225, A0A1I3A926)
  UMP + diphosphate = 5-phospho-alpha-D-ribose 1-diphosphate + uracil [RHEA:13017]
